Pathway: Prodigiosin biosynthesis - Streptomyces rimosus
KEGG pathway srim00333
Organism: Streptomyces rimosus (Prokaryotes > Bacteria > Actinomycetota > Streptomyces)
Genes are placed on KEGG's reference pathway by orthology. The organism may not use every step.
Only part of this genome's gene assignments is listed here.
Class: Metabolism > Biosynthesis of other secondary metabolites

Reactions:
  Malonyl-CoA => Dodecanoyl-[acyl-carrier protein]. Malonyl-CoA + Acetyl-CoA <=> Dodecanoyl-[acyl-carrier protein] (R11671). Catalysed by 3-oxoacyl-[acyl-carrier protein] reductase: CP984_06145, CP984_06655, CP984_13205, CP984_28720, CP984_31795, fabG (CP984_31895), CP984_33155, CP984_35930, CP984_35965; [acyl-carrier-protein] S-malonyltransferase: CP984_17960, CP984_28110.
